TGFB / Smad signaling
Equus caballus pathway, WikiPathways WP5382
This pathway was inferred from Homo sapiens pathway WP5382.gpml (WP5382_r129730) with a 91.0% conversion rate.
Classified as: trabecular meshwork cell; transforming growth factor-beta Smad dependent signaling pathway

Regulation of TGFβ/Smad Signaling Pathway in Trabecular Meshwork (TM) cells. In this pathway, TGF-β binds to the TGF-β-type II receptor, inducing the activation of the TGF-β-type-I receptor. This induces the phosphorylation of Smad2/3 proteins which form a complex with Smad4. The translocation of this complex to the nucleus is facilitated by the TAZ protein.  Once in the nucleous, it binds to SBEs (Smad Binding Elements), promoting the transcription of TGF-beta-response genes. The inhibition of this translocation instead occurs when phosphorylated TAZ protein interacts with 14-3-3 protein preventing the formation of complex TAZ-Smad. 
The translated ECM proteins are secreted by TM cells to the extracellular space.  
This pathway is based on Figure 4 of the publication “Mutual regulation of the Hippo/Wnt/LPA/TGF-β signaling pathways and their roles in glaucoma (Review)” by Xin Wang, Guoli Huai, Hailian Wang, Yuande Liu, Ping Qi, Wei Shi, Jie Peng, Hongji Yang, Shaoping Deng, and Yi Wang.

Steps of the pathway (the order is not curated; it follows the arrows of the diagram):
1. TGF-β binds TGFBR2
2. TGFBR2 modifies TGFBR1 {P}
3. SMAD3 => (SMAD2 {P}, SMAD3 {P}) (catalysed by TGFBR1 {P})
4. (SMAD2 {P}, SMAD3 {P}) is linked to SMAD4 (this step binds SMAD2 {P}:SMAD3 {P}:SMAD4 complex)
5. WWTR1 is linked to SMAD2 {P}:SMAD3 {P}:SMAD4 complex (this step binds WWTR1:SMAD2 {P}:SMAD3 {P}:SMAD4 complex)
6. WWTR1 -> WWTR1 {P}
7. YWHAG is linked to WWTR1 {P} (this step binds YWHAG:WWTR1 {P} complex)
8. WWTR1:SMAD2 {P}:SMAD3 {P}:SMAD4 complex -> WWTR1:SMAD2 {P}:SMAD3 {P}:SMAD4 complex
9. WWTR1:SMAD2 {P}:SMAD3 {P}:SMAD4 complex binds POSTN [nucleus]
10. WWTR1:SMAD2 {P}:SMAD3 {P}:SMAD4 complex binds SPARC [nucleus]
11. WWTR1:SMAD2 {P}:SMAD3 {P}:SMAD4 complex binds SERPINE1 [nucleus]
12. WWTR1:SMAD2 {P}:SMAD3 {P}:SMAD4 complex binds CCN2 [nucleus]
13. POSTN [nucleus] drives transcription or translation of POSTN [nucleus] (PMID 24727033)
14. POSTN [nucleus] -> ECM degradation [nucleus] (dashed line)
15. SPARC [nucleus] drives transcription or translation of SPARC [nucleus] (PMID 24727033)
16. SPARC [nucleus] -> Cell adhesion [nucleus] (dashed line)
17. SERPINE1 [nucleus] drives transcription or translation of SERPINE1 [nucleus] (PMID 22923731)
18. SERPINE1 [nucleus] -> Proliferation [nucleus] (dashed line)
19. CCN2 [nucleus] drives transcription or translation of CCN2 [nucleus] (PMID 22923731)
20. CCN2 [nucleus] -> Migration [nucleus] (dashed line)
21. nucleus -> ECM proteins (dashed line)
22. ECM proteins -> ECM proteins

Also drawn, without a connecting line: TGFBR3; SMAD2

Gene products (12): SERPINE1, WWTR1, SMAD3, SMAD2, TGFBR1, CCN2, SMAD4, SPARC, YWHAG, POSTN, TGFBR2, TGFBR3

Diagram labels: extracellular space; cytoplasm; nucleus; Under pathological conditions, ECM proteins accumulates in the extracelullar space leading to an increase in the aqueous humor outflow resistance and ocular hypertension.; TGF-β response genes; ECM proteins
Notes on components:
- TGFBR3: TGFβ type III receptor has exclusively a supporting role.
References:
- Wordinger RJ et al. (2014) The role of TGF-β2 and bone morphogenetic proteins in the trabecular meshwork and glaucoma. J Ocul Pharmacol Ther. PMID 24517218
- Wang X et al. (2018) Mutual regulation of the Hippo/Wnt/LPA/TGF‑β signaling pathways and their roles in glaucoma (Review). Int J Mol Med. PMID 29286147
- Walton KL et al. (2017) Targeting TGF-β Mediated SMAD Signaling for the Prevention of Fibrosis. Front Pharmacol. PMID 28769795
- Wallace DM et al. (2014) The role of matricellular proteins in glaucoma. Matrix Biol. PMID 24727033
- Wilson SE (2021) TGF beta -1, -2 and -3 in the modulation of fibrosis in the cornea and other organs. Exp Eye Res. PMID 33894227
- Hachana S et al. (2022) TGF-β Superfamily Signaling in the Eye: Implications for Ocular Pathologies. Cells. PMID 35954181
- Horiguchi M et al. (2012) Matrix control of transforming growth factor-β function. J Biochem. PMID 22923731
- Li H et al. (2022) Extracellular Matrix Stiffness and TGFβ2 Regulate YAP/TAZ Activity in Human Trabecular Meshwork Cells. Front Cell Dev Biol. PMID 35300422